Base excision repair - Phalacrocorax aristotelis (European shag)
KEGG pathway parx03410
Organism: Phalacrocorax aristotelis (European shag) (Eukaryotes > Animals > Birds > other Neoaves)
The steps and any description are KEGG's general ones. This genome's genes are matched to them by orthology.
Only part of this genome's gene assignments is listed here.
Class: Genetic Information Processing > Replication and repair

Genes:
- POLE (142064675): DNA polymerase epsilon subunit 1 [K02324; EC 2.7.7.7]
- POLE2 (142062227): DNA polymerase epsilon subunit 2 [K02325; EC 2.7.7.7]
- POLE3 (142065866): DNA polymerase epsilon subunit 3 [K02326; EC 2.7.7.7]
- POLD2 (142068230): DNA polymerase delta subunit 2 [K02328]
- POLB (142048112): DNA polymerase beta [K02330; EC 2.7.7.7, 4.2.99.-]
- POLG (142060411): DNA polymerase gamma 1 [K02332; EC 2.7.7.7]
- POLG2 (142065369): DNA polymerase gamma 2 [K02333]
- POLD3 (142062886): DNA polymerase delta subunit 3 [K03504]
- POLD4 (142058096): DNA polymerase delta subunit 4 [K03505]
- POLE4 (142049798): DNA polymerase epsilon subunit 4 [K03506; EC 2.7.7.7]
- POLL (142063522): DNA polymerase lambda [K03512; EC 2.7.7.7, 4.2.99.-]
- MUTYH (142059223): A/G-specific adenine glycosylase [K03575; EC 3.2.2.31]
- UNG (142065048): uracil-DNA glycosylase [K03648; EC 3.2.2.27]
- MPG (142062922): DNA-3-methyladenine glycosylase [K03652; EC 3.2.2.21]
- OGG1 (142058553): N-glycosylase/DNA lyase [K03660; EC 3.2.2.-, 4.2.99.18]
- FEN1 (142058059): flap endonuclease-1 [K04799; EC 3.1.-.-]
- PCNA (142068258): proliferating cell nuclear antigen [K04802]
- PARG (142064457): poly(ADP-ribose) glycohydrolase [K07759; EC 3.2.1.143]
- NEIL1 (142060177): endonuclease VIII-like 1 [K10567; EC 3.2.2.-, 4.2.99.18]
- NEIL2 (142054250): endonuclease VIII-like 2 [K10568; EC 3.2.2.-, 4.2.99.18]
- NEIL3 (142056435): endonuclease VIII-like 3 [K10569; EC 3.2.2.-, 4.2.99.18]
- RFC1 (142056580): replication factor C subunit 1 [K10754]
- RFC4 (142059585): replication factor C subunit 2/4 [K10755]
- RFC2 (142066213): replication factor C subunit 2/4 [K10755]
- RFC3 (142053410): replication factor C subunit 3/5 [K10756]
- RFC5 (142064738): replication factor C subunit 3/5 [K10756]
- NTHL1 (142062368): endonuclease III [K10773; EC 3.2.2.-, 4.2.99.18]
- LIG3 (142066232): DNA ligase 3 [K10776; EC 6.5.1.1]
- PARP4 (142052021): protein mono-ADP-ribosyltransferase 3/4 [K10798; EC 2.4.2.-]
- PARP3 (142058287): protein mono-ADP-ribosyltransferase 3/4 [K10798; EC 2.4.2.-]
- MBD4 (142058420): methyl-CpG-binding domain protein 4 [K10801; EC 3.2.2.-]
- HMGB1 (142053216): high mobility group protein B1 [K10802]
- XNDC1N (142061338): DNA-repair protein XRCC1 [K10803]
- TDP1 (142061957): tyrosyl-DNA phosphodiesterase 1 [K10862; EC 3.1.4.-]
- APTX (142050827): aprataxin [K10863; EC 3.6.1.70, 3.6.1.71, 3.6.1.72]
- ADPRS (142066707): poly(ADP-ribose) glycohydrolase ARH3 [K11687; EC 3.2.1.143]
- TDG (142048351): thymine-DNA glycosylase [K20813; EC 3.2.2.29]
- PARP1 (142055165): poly [ADP-ribose] polymerase 1 [K24070; EC 2.4.2.30]
